EMBL GEMs Corynebacterium freiburgense DSM 45254: Polyprenyl Metabolism
Organism: Corynebacterium freiburgense DSM 45254
4 reactions and 1 gene.
The model file names no subsystems; reactions are grouped by the subsystem or pathway that their identifiers have in BiGG, VMH, KEGG or MetaCyc, so a group may be only a fragment of its pathway.

1. DCPDPS
   Farnesyl diphosphate + 7 Isopentenyl diphosphate -> 7 Diphosphate + (E,E,E,E,E,E,E,Z,Z) Decaprenyl diphosphate  (cytosol)

2. UDPDPS2
   Isopentenyl diphosphate + (E,E,E,E,E,E,E,Z,Z) Decaprenyl diphosphate -> Diphosphate + Undecaprenyl diphosphate  (cytosol)
   Genes: WP_027011786.1

3. Decaprenyl synthase, EC 2.5.1.91
   Farnesyl diphosphate + 7 Isopentenyl diphosphate -> 7 Diphosphate + All trans Decaprenyl diphosphate  (cytosol)

4. Undecaprenyl-diphosphate synthase
   Isopentenyl diphosphate + All trans Decaprenyl diphosphate -> Diphosphate + Undecaprenyl diphosphate  (cytosol)
   Genes: WP_027011786.1